A KEGG organism pathway
Organism: Thermothielavioides terrestris (Eukaryotes > Fungi > Ascomycetes > Sordariomycetes)
Genes are placed on KEGG's reference pathway by orthology. The organism may not use every step.

[Genes]
- THITE_2108151: hypothetical protein [K13095]
- THITE_2091571: hypothetical protein [K12836]
- THITE_2112508: hypothetical protein [K12837]
- THITE_2112188: hypothetical protein [K12811; EC 5.6.2.7]
- THITE_2111758: hypothetical protein [K12812; EC 5.6.2.7]
- THITE_2121904: hypothetical protein [K12858; EC 5.6.2.7]
- THITE_2112210: hypothetical protein [K12854; EC 5.6.2.6]
- THITE_2122032: hypothetical protein [K12852]
- THITE_2109083: hypothetical protein [K12813; EC 5.6.2.6]
- THITE_2120199: hypothetical protein [K28512]
- THITE_2112745: hypothetical protein [K28450]
- THITE_2107164: hypothetical protein [K28527]
- THITE_2117546: hypothetical protein [K12816]
- THITE_2090735: hypothetical protein [K12817]
- THITE_2111492: hypothetical protein [K12819]
- THITE_2114652: hypothetical protein [K12818; EC 5.6.2.6]
- THITE_2124179: hypothetical protein [K12820; EC 5.6.2.6]
- THITE_2114118: hypothetical protein [K11086]
- THITE_2112439: hypothetical protein [K11087]
- THITE_2119053: hypothetical protein [K11096]
- THITE_57872: hypothetical protein [K11088]
- THITE_2122649: hypothetical protein [K11097]
- THITE_2120569: hypothetical protein [K11099]
- THITE_2118652: hypothetical protein [K11093]
- THITE_2113423: hypothetical protein [K12821]
- THITE_2120154: hypothetical protein [K12823; EC 5.6.2.7]
- THITE_2114908: hypothetical protein [K11092]
- THITE_2121694: hypothetical protein [K11094]
- THITE_2086470: hypothetical protein [K12825]
- THITE_2114832: hypothetical protein [K12826]
- THITE_2107774: hypothetical protein [K12827]
- THITE_2112496: hypothetical protein [K12828]
- THITE_2124101: hypothetical protein [K12829]
- THITE_2119532: hypothetical protein [K12830]
- THITE_2108627: hypothetical protein [K12831]
- THITE_2171338: hypothetical protein [K12833]
- THITE_2119430: hypothetical protein [K12834]
- THITE_2110325: hypothetical protein [K12839]
- THITE_2109081: hypothetical protein [K12840]
- THITE_2110261: hypothetical protein [K12842]
- THITE_2112526: hypothetical protein [K12621]
- THITE_2146609: hypothetical protein [K12622]
- THITE_2115403: hypothetical protein [K12623]
- THITE_2170099: hypothetical protein [K12625]
- THITE_2111451: hypothetical protein [K12626]
- THITE_2087360: hypothetical protein [K12627]
- THITE_2124195: hypothetical protein [K12843]
- THITE_2122009: hypothetical protein [K12662]
- THITE_2091753: hypothetical protein [K09567; EC 5.2.1.8]
- THITE_2065460: hypothetical protein [K12844]
- THITE_2106775: small nucleolar ribonucleoprotein SNU13 [K12845]
- THITE_129437: hypothetical protein [K12855]
- THITE_2120130: hypothetical protein [K12856]
- THITE_2094650: hypothetical protein [K12857]
- THITE_2054846: hypothetical protein [K12859]
- THITE_2107542: hypothetical protein [K12846]
- THITE_2107139: hypothetical protein [K12847]
- THITE_2123588: hypothetical protein [K11984]
- THITE_2111896: hypothetical protein [K12849]
- THITE_60693: hypothetical protein [K10599; EC 2.3.2.27]
- THITE_2122671: hypothetical protein [K12860]
- THITE_2106561: hypothetical protein [K12861]
- THITE_2112358: hypothetical protein [K12862]
- THITE_2055151: hypothetical protein [K12863]
- THITE_2142516: hypothetical protein [K12864]
- THITE_2121352: hypothetical protein [K03283]
- THITE_2156506: hypothetical protein [K03283]
- THITE_70352: hypothetical protein [K06063]
- THITE_2115141: hypothetical protein [K12867]
- THITE_2170952: hypothetical protein [K12868]
- THITE_2113082: hypothetical protein [K12869]
- THITE_2112000: hypothetical protein [K12870]
- THITE_2112800: hypothetical protein [K12733; EC 5.2.1.8]
- THITE_2106505: hypothetical protein [K12871]
- THITE_2112692: hypothetical protein [K12872]
- THITE_2118808: hypothetical protein [K12873]
- THITE_2120208: hypothetical protein [K12874]
- THITE_2047449: hypothetical protein [K13106]
- THITE_2111279: hypothetical protein [K13107]
- THITE_2117449: hypothetical protein [K13108]
- THITE_2107772: hypothetical protein [K13025; EC 5.6.2.7]
- THITE_2120778: hypothetical protein [K12876]
- THITE_2114852: hypothetical protein [K12877]
- THITE_2120207: hypothetical protein [K12878]
- THITE_2122481: hypothetical protein [K12879]
- THITE_2113108: hypothetical protein [K12880]
- THITE_2113792: hypothetical protein [K12881]
- THITE_2123770: hypothetical protein [K12881]
- THITE_2120901: hypothetical protein [K13174]
- THITE_2108624: hypothetical protein [K12882]
- THITE_42108: hypothetical protein [K12883]

This pathway is Spliceosome - Thermothielavioides terrestris.
KEGG pathway ttt03040
Class: Genetic Information Processing > Transcription
